Mismatch repair - Microbulbifer hydrolyticus
KEGG pathway mhyd03430
Organism: Microbulbifer hydrolyticus (Prokaryotes > Bacteria > other Gammaproteobacteria > Microbulbifer)
Derived from the reference map by orthology, which does not show that the pathway is active here.
Class: Genetic Information Processing > Replication and repair

## Genes
  mutS (GTQ55_07105): DNA mismatch repair protein MutS [K03555]
  mutL (GTQ55_01635): DNA mismatch repair endonuclease MutL [K03572]
  uvrD (GTQ55_00260): DNA helicase II [K03657; EC 5.6.2.4]
  GTQ55_07690: UvrD-helicase domain-containing protein [K03657; EC 5.6.2.4]
  sbcB (GTQ55_13680): exodeoxyribonuclease I [K01141; EC 3.1.11.1]
  GTQ55_11600: exodeoxyribonuclease VII large subunit [K03601; EC 3.1.11.6]
  xseB (GTQ55_03660): exodeoxyribonuclease VII small subunit [K03602; EC 3.1.11.6]
  recJ (GTQ55_11275): single-stranded-DNA-specific exonuclease RecJ [K07462; EC 3.1.-.-]
  ssb (GTQ55_14570): single-stranded DNA-binding protein [K03111]
  dnaE (GTQ55_06300): DNA polymerase III subunit alpha [K02337; EC 2.7.7.7]
  dnaN (GTQ55_17745): DNA polymerase III subunit beta [K02338; EC 2.7.7.7]
  GTQ55_14010: DNA polymerase III subunit gamma/tau [K02343; EC 2.7.7.7]
  GTQ55_12725: DNA polymerase III subunit delta [K02340; EC 2.7.7.7]
  GTQ55_09385: DNA polymerase III subunit delta' [K02341; EC 2.7.7.7]
  dnaQ (GTQ55_07645): DNA polymerase III subunit epsilon [K02342; EC 2.7.7.7]
  GTQ55_12585: DNA polymerase III subunit chi [K02339; EC 2.7.7.7]
  ligA (GTQ55_07385): NAD-dependent DNA ligase LigA [K01972; EC 6.5.1.2]
